EMBL GEMs Pelagibaca abyssi JLT2014: genome-scale metabolic model of Pelagibaca abyssi JLT2014
Built automatically with CarveMe from the RefSeq genome (Machado et al. 2018, PMID 30192979).

The model has 1689 reactions, 1208 metabolites and 941 genes. Metabolites by compartment: cytosol 867, periplasm 197, extracellular space 144.
The model file names no subsystems; reactions are grouped by the subsystem or pathway that their identifiers have in BiGG, VMH, KEGG or MetaCyc, so a group may be only a fragment of its pathway.

Subsystems (reactions, genes):
- Exchange and demand reactions: 147, 0
- Cofactor and Prosthetic Group Biosynthesis: 141, 123
- Glycerophospholipid metabolism: 121, 17
- Transport, Inner Membrane: 120, 91
- Cell Envelope Biosynthesis: 110, 48
- Nucleotide Salvage Pathway: 102, 65
- Alternate Carbon Metabolism: 99, 85
- Transport, Outer Membrane Porin: 76, 5
- Membrane Lipid Metabolism: 56, 38
- Transport: 53, 70
- Inorganic Ion Transport and Metabolism: 46, 36
- Arginine and proline metabolism: 35, 35
- Murein Recycling: 27, 19
- PHAs Metabolism: 24, 2
- Glycolysis / Gluconeogenesis: 23, 31
- Purine and Pyrimidine Biosynthesis: 22, 23
- Transport, extracellular: 21, 14
- Transport, Outer Membrane: 19, 6
- Valine, leucine, and isoleucine metabolism: 19, 21
- Reactions with no subsystem: 19, 13
- Tyrosine, Tryptophan, and Phenylalanine Metabolism: 19, 26
- Oxidative Phosphorylation: 17, 26
- Lysine metabolism: 16, 11
- Lipopolysaccharide Biosynthesis / Recycling: 15, 10
- Methionine Metabolism: 14, 15
- Folate Metabolism: 14, 17
- Threonine and Lysine Metabolism: 13, 17
- Pentose phosphate pathway: 13, 13
- Glycine and Serine Metabolism: 12, 19
- Histidine metabolism: 12, 15
- Pyruvate metabolism: 11, 12
- Citric Acid Cycle: 11, 16
- Cysteine Metabolism: 11, 18
- Murein Biosynthesis: 11, 10
- Carbohydrates and related molecules: 10, 5
- Amino acids and related molecules: 9, 6
- Aromatic Compounds Degradation, B Ketoadipate pathway: 7, 10
- Nucleotides and nucleic acids: 6, 5
- Alanine and Aspartate Metabolism: 6, 8
- Nitrogen metabolism: 6, 7
- 4 hydroxyphenylacetate catabolism: 5, 3
- Lipids: 5, 3
- Butanoate metabolism: 5, 3
- Valine, leucine and isoleucine degradation: 5, 4
- Anaplerotic Reactions: 5, 7
- NAD Metabolism: 5, 3
- Tyrosine metabolism: 4, 1
- Aromatic Compound degradation: 4, 4
- Vitamins and Cofactor Biosynthesis: 4, 4
- Amino Acid Metabolism: 4, 5
- Sulfur metabolism: 4, 5
- Methylglyoxal Metabolism: 4, 6
- Central Metabolism: 4, 7
- Glutamate metabolism: 4, 9
- Glyoxylate and dicarboxylate metabolism: 4, 7
- Glycine, serine, alanine, and threonine metabolism: 4, 4
- Aromatic Acid Breakdown: 3, 3
- Fatty Acid Degradation: 3, 5
- Riboflavin metabolism: 3, 4
- Lysine biosynthesis: 3, 2
- TCA cycle: 3, 5
- Glycine, serine and threonine metabolism: 3, 3
- Other Amino Acid Metabolism: 3, 4
- Energy Metabolism: 3, 2
- Pyrimidine catabolism: 3, 3
- Polyprenyl Metabolism: 3, 2
- Fatty acid activation: 3, 4
- Fructose and mannose metabolism: 3, 4
- Phosphate and sulfur: 3, 1
- Pentose and glucuronate interconversions: 3, 2
- Propanoate metabolism: 2, 2
- Nucleotide Metabolism: 2, 3
- Nucleotides: 2, 2
- Glycerolipid metabolism: 2, 3
- Alternate Carbon and Nitrogen source, Amines and Polyamines Metabolism: 2, 3
- Glycerolipid Synthesis: 2, 1
- Folate biosynthesis: 2, 1
- Galactose metabolism: 2, 0
- Glyoxylate Metabolism: 2, 4
- Calvin cycle/Pentose phosphate pathway: 2, 1
- Glutathione metabolism: 2, 3
- Biomass and maintenance functions: 2, 2
- Pyrimidine metabolism: 2, 2
- Gluconeogenesis: 2, 2
- Respiration: 2, 2
- Glycogen and sucrose metabolism: 2, 2
- Benzoate degradation: 1, 3
- Urea cycle and metabolism of amino groups: 1, 1
- Carbohydrate Metabolism: 1, 0
- Coenzymes and prosthetic groups: 1, 1
- Stickland Reaction: 1, 1
- Redox Metabolism: 1, 1
- Other function: 1, 1
- Putative Transporters: 1, 0
- Methane metabolism: 1, 4
- Membrane bioenergetics: 1, 0
- Glycolysis: 1, 0
- One carbon pool by folate: 1, 2
- Membrane Metabolism: 1, 0
- Purine metabolism: 1, 1
- Terpenoid backbone biosynthesis: 1, 1
- Channel-type facilitator: 1, 5
- Starch and sucrose metabolism: 1, 1
- Inositol phosphate metabolism: 1, 1
- 1 2 Propanediol Catabolism: 1, 1
- Inositol Metabolism: 1, 1
- Other: 1, 0
- Fatty Acid Metabolism: 1, 0
- Vitamin B6 metabolism: 1, 1
- Carbon fixation: 1, 2
- Secondary transporters: 1, 0
- Alanine, aspartate and glutamate metabolism: 1, 1
- Oxidoreduction of electron transfer metabolites: 1, 1
- SUCC transport: 1, 1
- Cofactor and Prosthetic Group Metabolism: 1, 3
- Tryptophan metabolism: 1, 2
- UREA CYCLE: 1, 7
- Transport, ABC system: 1, 5

Biomass reaction Biomass reaction: 0.000215957 10-Formyltetrahydrofolate + 0.497466 L-Alanine + 0.000215957 S-Adenosyl-L-methionine + 0.286451 L-Arginine + 0.233442 L-Asparagine + 0.233442 L-Aspartate + 52.4155 ATP + 0.00504062 Calcium + 0.00504062 Chloride + 0.000557809 Coenzyme A + 9.68419e-05 Co2+ + 0.129292 CTP + 0.000686609 Cu2+ + 0.0886878 L-Cysteine + 0.0253397 DATP + 0.0261638 DCTP + 0.0261638 DGTP + 0.0253397 DTTP + 0.000215957 Flavin adenine dinucleotide oxidized + 0.00650293 Fe2+ + 0.00756142 Fe3+ + 0.254849 L-Glutamine + 0.254849 L-Glutamate + 0.59329 Glycine + 0.208303 GTP + 47.0666 H2O + 0.0917461 L-Histidine + 0.281354 L-Isoleucine + 0.189029 Potassium + 0.436303 L-Leucine + 0.332324 L-Lysine + 0.148832 L-Methionine + 0.00840103 Magnesium + 0.000215957 5,10-Methylenetetrahydrofolate + 0.000669178 Mn2+ + 9.68419e-05 Menaquinol 8 + 0.00177318 Nicotinamide adenine dinucleotide + 0.000432883 Nicotinamide adenine dinucleotide phosphate + 0.179414 L-Phenylalanine + 0.214074 L-Proline + 0.000215957 Pyridoxal 5'-phosphate + 0.000215957 Riboflavin + 0.208977 L-Serine + 0.004201 Sulfate + 0.000215957 5,6,7,8-Tetrahydrofolate + 0.000215957 Thiamine diphosphate + 0.245675 L-Threonine + 0.0550478 L-Tryptophan + 0.133541 L-Tyrosine + 0.0968419 Undecaprenyl-diphospho-N-acetylmuramoyl-(N-acetylglucosamine)-L-ala-D-glu-meso-2,6-diaminopimeloyl-D-ala-D-ala + 0.139553 UTP + 0.409798 L-Valine + 0.000330231 Zinc => 52.2462 ADP + 52.2462 H+ + 52.242 Phosphate + 0.749462 Diphosphate